EMBL GEMs Thermovenabulum gondwanense R270: Nucleotide Metabolism
Organism: Thermovenabulum gondwanense R270
4 reactions and 4 genes.
The model file names no subsystems; reactions are grouped by the subsystem or pathway that their identifiers have in BiGG, VMH, KEGG or MetaCyc, so a group may be only a fragment of its pathway.

1. Adenylate kinase (Inorganic triphosphate) (ADK2), EC 2.7.4.3
   AMP + Inorganic triphosphate <=> ADP + Diphosphate  (cytosol)
   Genes: WP_068749340.1

2. CMP deaminase (CMPDAi), EC 3.5.4.12
   CMP + H+ + H2O => Ammonium + UMP  (cytosol)
   Genes: WP_068748779.1

3. CTP synthase  NH3 (CTPS1), EC 6.3.4.2
   ATP + Ammonium + UTP => ADP + CTP + 2 H+ + Phosphate  (cytosol)
   Genes: WP_068748436.1

4. 5-Methylcytosine aminohydrolase (MCSNAH), EC 3.5.4.1
   H+ + H2O + 5-Methylcytosine <=> Ammonium + Thymine  (cytosol)
   Genes: WP_083947397.1